Organism: Sarcina JB2, genome GCF_015708635.1 (Clostridia); 2 of 2 orthologous groups of one pathway present.

- AsnA, Asparagine synthetase A (COG2502; EC 6.3.1.1): HH195_RS07625 (WP_196370582.1, 340 aa)
  L-aspartate + NH4(+) + ATP = L-asparagine + AMP + diphosphate + H(+)
- AsnB, Asparagine synthetase B (glutamine-hydrolyzing) (COG0367; EC 6.3.5.4): HH195_RS03385 (WP_196371577.1, 613 aa)
  L-aspartate + L-glutamine + ATP + H2O = L-asparagine + L-glutamate + AMP + diphosphate + H(+)

Pathway or system: Asparagine biosynthesis.
